# LOC103831355 targets

Organism: Brassica rapa
Source: PlantRegMap
Method: promoter motif matches that lie in conserved elements or pass the FunTFBS conservation filter

Targets with a functional binding site (FunTFBS) (26):
LOC103827798, LOC103827837, LOC103830609, LOC103834015, LOC103835993, LOC103836607, LOC103836608, LOC103846855, LOC103846873, LOC103848050, LOC103849227, LOC103850285, LOC103854436, LOC103855787, LOC103856120, LOC103857743, LOC103857803, LOC103860047, LOC103860854, LOC103862352, LOC103862777, LOC103862890, LOC103863497, LOC103869500, LOC103874485,
LOC103875404

Targets with a motif in a conserved element (75):
LOC103827629, LOC103827885, LOC103829567, LOC103830962, LOC103831457, LOC103831893, LOC103831896, LOC103832189, LOC103832380, LOC103833562, LOC103833567, LOC103833661, LOC103835081, LOC103835286, LOC103836076, LOC103836558, LOC103837813, LOC103839655, LOC103841246, LOC103842241, LOC103842970, LOC103843222, LOC103845976, LOC103846768, LOC103846790,
LOC103847292, LOC103848364, LOC103848924, LOC103848948, LOC103850364, LOC103851860, LOC103853204, LOC103854011, LOC103854215, LOC103854284, LOC103854770, LOC103854902, LOC103855999, LOC103856692, LOC103856918, LOC103856963, LOC103857348, LOC103857896, LOC103858762, LOC103859039, LOC103860268, LOC103860282, LOC103860482, LOC103861027, LOC103861870,
LOC103862668, LOC103863753, LOC103864540, LOC103865057, LOC103866102, LOC103866103, LOC103866111, LOC103866677, LOC103866882, LOC103867092, LOC103868209, LOC103868796, LOC103869236, LOC103869533, LOC103870352, LOC103870974, LOC103871445, LOC103872662, LOC103872666, LOC103874028, LOC103874112, LOC103874374, LOC103874376, LOC103875149, TRNAK-CUU

Product: transcription factor MYB105
